# Vesicle trafficking > post-Golgi trafficking > vesicle tethering > Golgin-mediated tethering

Organism: Cenchrus purpureus
Source: MapMan bin assignment (PLAZA 5.0)

Vesicle trafficking > post-Golgi trafficking > vesicle tethering > Golgin-mediated tethering > golgin (GRIP) (5):
- GWHGAORA007156
- GWHGAORA007167
- GWHGAORA048625
- GWHGAORA048634
- GWHGAORA060188

Vesicle trafficking > post-Golgi trafficking > vesicle tethering > Golgin-mediated tethering > golgin (CASP) (2):
GWHGAORA051249, GWHGAORA019363

Vesicle trafficking > post-Golgi trafficking > vesicle tethering > Golgin-mediated tethering > golgin (GC1) (2):
GWHGAORA044777 GWHGAORA031622

Vesicle trafficking > post-Golgi trafficking > vesicle tethering > Golgin-mediated tethering > golgin (GC2) (3):
- GWHGAORA021013
- GWHGAORA063399
- GWHGAORA063407

Vesicle trafficking > post-Golgi trafficking > vesicle tethering > Golgin-mediated tethering > golgin (GC3/GC4) (1):
- GWHGAORA002331

Vesicle trafficking > post-Golgi trafficking > vesicle tethering > Golgin-mediated tethering > golgin (GC5/TMF) (2):
- GWHGAORA038810
- GWHGAORA003861

Vesicle trafficking > post-Golgi trafficking > vesicle tethering > Golgin-mediated tethering > golgin (GC6) (2):
- GWHGAORA013609
- GWHGAORA035156

Identifier: 22.3.4.10
Parent bin: Vesicle trafficking > post-Golgi trafficking > vesicle tethering
Child terms with annotated genes: Vesicle trafficking > post-Golgi trafficking > vesicle tethering > Golgin-mediated tethering > golgin (GRIP) (5); Vesicle trafficking > post-Golgi trafficking > vesicle tethering > Golgin-mediated tethering > golgin (CASP) (2); Vesicle trafficking > post-Golgi trafficking > vesicle tethering > Golgin-mediated tethering > golgin (GC1) (2); Vesicle trafficking > post-Golgi trafficking > vesicle tethering > Golgin-mediated tethering > golgin (GC2) (3); Vesicle trafficking > post-Golgi trafficking > vesicle tethering > Golgin-mediated tethering > golgin (GC3/GC4) (1); Vesicle trafficking > post-Golgi trafficking > vesicle tethering > Golgin-mediated tethering > golgin (GC5/TMF) (2); Vesicle trafficking > post-Golgi trafficking > vesicle tethering > Golgin-mediated tethering > golgin (GC6) (2)
